AGORA2 Alistipes shahii ERR2221376: Glycerophospholipid metabolism
Organism: Alistipes shahii ERR2221376
100 reactions and 16 genes.

1. 14-methyl-hexa-decanoyl-ACP[acyl-carrier-protein] transferase (AIHPDCOATA), EC 2.3.1.180
   14-methyl-hexa-decanoyl-ACP + CoA ⇌ acyl carrier protein + fa12coa,Anteiso-C17:0 CoA Anteisoheptadecanoyl-CoA  (cytosol)
   Genes: ERR2221376.contigs.RAST.CDS.1578

2. 2-methylbutanoyl-CoA[acyl-carrier-protein] transferase (2MBCOATA), EC 2.3.1.180
   2-methylbutanoyl-CoA(4-) + acyl carrier protein ⇌ 2-methylbutanoyl-ACP,2-methylbutyryl-ACP + CoA  (cytosol)
   Genes: ERR2221376.contigs.RAST.CDS.1578

3. 12-methyl-tetra-decanoyl-ACP[acyl-carrier-protein] transferase (AIPDCOATA), EC 2.3.1.180
   12-methyl-tetra-decanoyl-ACP + CoA ⇌ acyl carrier protein + fa4coa,Anteiso-C15:0 CoA Anteisopentadecanoyl-CoA  (cytosol)
   Genes: ERR2221376.contigs.RAST.CDS.1578

4. 2-methylpropionyl-CoA[acyl-carrier-protein] transferase (IBCOATA), EC 2.3.1.180
   acyl carrier protein + isobutyryl-CoA(4-) ⇌ 2-methylpropionyl-ACP,isobutyryl-ACP + CoA  (cytosol)
   Genes: ERR2221376.contigs.RAST.CDS.1578

5. 14-methyl-pentadecanoyl-ACP[acyl-carrier-protein] transferase (IHDCOATA), EC 2.3.1.180
   14-methyl-pentadecanoyl-ACP + CoA ⇌ acyl carrier protein + fa6coa,Iso-C16:0 CoA Isohexadecanoyl-CoA  (cytosol)
   Genes: ERR2221376.contigs.RAST.CDS.1578

6. 15-methyl-hexa-decanoyl-ACP[acyl-carrier-protein] transferase (IHPDCOATA), EC 2.3.1.180
   15-methyl-hexa-decanoyl-ACP + CoA ⇌ acyl carrier protein + fa11coa, Iso-C17:0 CoA Isoheptadecanoyl-CoA  (cytosol)
   Genes: ERR2221376.contigs.RAST.CDS.1578

7. 13-methyl-tetra-decanoyl-ACP[acyl-carrier-protein] transferase (IPDCOATA), EC 2.3.1.180
   13-methyl-tetra-decanoyl-ACP + CoA ⇌ acyl carrier protein + fa3coa,Iso-C15:0 CoA Isopentadecanoyl-CoA  (cytosol)
   Genes: ERR2221376.contigs.RAST.CDS.1578

8. 12-methyl-tridecanoyl-ACP[acyl-carrier-protein] transferase (ITDCOATA), EC 2.3.1.180
   12-methyl-tridecanoyl-ACP + CoA ⇌ acyl carrier protein + fa1coa,Iso-C14:0 CoA Isotetradecanoyl-CoA  (cytosol)
   Genes: ERR2221376.contigs.RAST.CDS.1578

9. 3-methylbutanoyl-CoA[acyl-carrier-protein] transferase (IVCOATA), EC 2.3.1.180
   acyl carrier protein + Isovaleryl-CoA ⇌ 3-methylbutanoyl-ACP,isovaleryl-ACP + CoA  (cytosol)
   Genes: ERR2221376.contigs.RAST.CDS.1578

10. hexadecanoyl-ACP[acyl-carrier-protein] transferase (PMTCOATA), EC 2.3.1.180
   CoA + Palmitoyl-ACP (n-C16:0ACP) ⇌ acyl carrier protein + Palmitoyl-CoA (n-C16:0CoA)  (cytosol)
   Genes: ERR2221376.contigs.RAST.CDS.1578

11. stearyl-ACP[acyl-carrier-protein] transferase (STCOATA), EC 2.3.1.180
   CoA + Octadecanoyl-ACP (n-C18:0ACP) ⇌ acyl carrier protein + Stearoyl-CoA (n-C18:0CoA)  (cytosol)
   Genes: ERR2221376.contigs.RAST.CDS.1578

12. tetradecanoyl-ACP[acyl-carrier-protein] transferase (TDCOATA), EC 2.3.1.180
   CoA + Myristoyl-ACP (n-C14:0ACP) ⇌ acyl carrier protein + Tetradecanoyl-CoA (n-C14:0CoA)  (cytosol)
   Genes: ERR2221376.contigs.RAST.CDS.1578

13. myristoyl-1-acylglycerol-3-phosphate O-acyltransferase (ACOAAGPAT140), EC 2.3.1.51
   1-tetradecanoyl-sn-glycerol 3-phosphate + Tetradecanoyl-CoA (n-C14:0CoA) → CoA + 1,2-ditetradecanoyl-sn-glycerol 3-phosphate  (cytosol)
   Genes: ERR2221376.contigs.RAST.CDS.1323

14. CDP-diacylglycerol synthetase (n-C14:0) (DASYN140), EC 2.7.7.41
   CTP + H+ + 1,2-ditetradecanoyl-sn-glycerol 3-phosphate → CDP-1,2-ditetradecanoylglycerol + Diphosphate  (cytosol)
   Genes: ERR2221376.contigs.RAST.CDS.3016

15. Phosphatidylserine syntase (n-C14:0) (PSSA140), EC 2.7.8.8
   CDP-1,2-ditetradecanoylglycerol + L-serine → CMP + H+ + phosphatidylserine (ditetradecanoyl, n-C14:0)  (cytosol)
   Genes: ERR2221376.contigs.RAST.CDS.3090

16. Phosphatidylserine decarboxylase (n-C14:0) (PSD140), EC 4.1.1.65
   H+ + phosphatidylserine (ditetradecanoyl, n-C14:0) → CO2 + phosphatidylethanolamine (ditetradecanoyl, n-C14:0)  (cytosol)
   Genes: ERR2221376.contigs.RAST.CDS.3015

17. stearoyl-1-acylglycerol-3-phosphate O-acyltransferase (ACOAAGPAT180), EC 2.3.1.51
   1-octadecanoyl-sn-glycerol 3-phosphate + Stearoyl-CoA (n-C18:0CoA) → CoA + 1,2-dioctadecanoyl-sn-glycerol 3-phosphate  (cytosol)
   Genes: ERR2221376.contigs.RAST.CDS.1323

18. cardiolipin hydrolase periplasm n C18 0 (CLPNH180)
   H+ + 1,2-dioctadecanoyl-sn-glycerol 3-phosphate + Phosphatidylglycerol (dioctadecanoyl, n-C18:0) → cardiolipin (tetraoctadecanoyl, n-C18:0) + H2O  (cytosol)

19. stearoyl-cardiolipin synthase (CLPNS180), EC 2.7.8.-
   2 Phosphatidylglycerol (dioctadecanoyl, n-C18:0) ⇌ cardiolipin (tetraoctadecanoyl, n-C18:0) + Glycerol  (cytosol)
   Genes: ERR2221376.contigs.RAST.CDS.2636 or ERR2221376.contigs.RAST.CDS.3353

20. myristoyl-cardiolipin synthase (CLPNS140), EC 2.7.8.-
   2 Phosphatidylglycerol (ditetradecanoyl, n-C14:0) ⇌ cardiolipin (tetratetradecanoyl, n-C14:0) + Glycerol  (cytosol)
   Genes: ERR2221376.contigs.RAST.CDS.2636 or ERR2221376.contigs.RAST.CDS.3353

21. palmitoyl-cardiolipin synthase (CLPNS160), EC 2.7.8.-
   2 Phosphatidylglycerol (dihexadecanoyl, n-C16:0) ⇌ cardiolipin (tetrahexadecanoyl, n-C16:0) + Glycerol  (cytosol)
   Genes: ERR2221376.contigs.RAST.CDS.3353 or ERR2221376.contigs.RAST.CDS.2636

22. anteisopentadecanoyl-cardiolipin synthase (CLPNSAI15), EC 2.7.8.-
   2 Phosphatidylglycerol (12-methyl-tetradecanoyl, anteiso-C15) ⇌ cardiolipin (12-methyl-tetradecanoyl, anteiso-C15) + Glycerol  (cytosol)
   Genes: ERR2221376.contigs.RAST.CDS.3353 or ERR2221376.contigs.RAST.CDS.2636

23. anteisoheptadecanoyl-cardiolipin synthase (CLPNSAI17), EC 2.7.8.-
   2 Phosphatidylglycerol (14-methyl-hexadecanoyl, anteiso-C17) ⇌ cardiolipin (14-methyl-hexadecanoyl, anteiso-C17) + Glycerol  (cytosol)
   Genes: ERR2221376.contigs.RAST.CDS.3353 or ERR2221376.contigs.RAST.CDS.2636

24. isotetradecanoyl-cardiolipin synthase (CLPNSI14), EC 2.7.8.-
   2 Phosphatidylglycerol (12-methyltridecanoyl, iso-C14) ⇌ cardiolipin (12-methyl-tridecanoyl, iso-C14) + Glycerol  (cytosol)
   Genes: ERR2221376.contigs.RAST.CDS.2636 or ERR2221376.contigs.RAST.CDS.3353

25. isopentadecanoyl-cardiolipin synthase (CLPNSI15), EC 2.7.8.-
   2 Phosphatidylglycerol (13-methyltetradecanoyl, iso-C15) ⇌ cardiolipin (13-methyl-tetradecanoyl, iso-C15) + Glycerol  (cytosol)
   Genes: ERR2221376.contigs.RAST.CDS.3353 or ERR2221376.contigs.RAST.CDS.2636

26. isohexadecanoyl-cardiolipin synthase (CLPNSI16), EC 2.7.8.-
   2 Phosphatidylglycerol (14-methylpentadecanoyl, iso-C16) ⇌ cardiolipin (14-methyl-pentadecanoyl, iso-C16) + Glycerol  (cytosol)
   Genes: ERR2221376.contigs.RAST.CDS.2636 or ERR2221376.contigs.RAST.CDS.3353

27. isoheptadecanoyl-cardiolipin synthase (CLPNSI17), EC 2.7.8.-
   2 Phosphatidylglycerol (15-methyl-hexadecanoyl, iso-C17) ⇌ cardiolipin (15-methyl-hexadecanoyl, iso-C17) + Glycerol  (cytosol)
   Genes: ERR2221376.contigs.RAST.CDS.3353 or ERR2221376.contigs.RAST.CDS.2636

28. Glycerol Kinase (GLYK), EC 2.7.1.30
   ATP + Glycerol → ADP + Glycerol 3-phosphate + H+  (cytosol)
   Genes: ERR2221376.contigs.RAST.CDS.3592

29. glycerol-3-phosphate acyltransferase (C12:0) (G3PAT120), EC 2.3.1.15
   Dodecanoyl-ACP (n-C12:0ACP) + Glycerol 3-phosphate → 1-acyl-sn-glycerol 3-phosphate(2-) + acyl carrier protein  (cytosol)
   Genes: ERR2221376.contigs.RAST.CDS.1522 and ERR2221376.contigs.RAST.CDS.199

30. 1-tetradecanoyl-sn-glycerol 3-phosphate O-acyltransferase (n-C12:0) (AGPAT120), EC 2.3.1.51
   1-acyl-sn-glycerol 3-phosphate(2-) + Dodecanoyl-ACP (n-C12:0ACP) → acyl carrier protein + 1,2-didodecanoyl-sn-glycerol 3-phosphate  (cytosol)
   Genes: ERR2221376.contigs.RAST.CDS.1323

31. CDP-diacylglycerol synthetase (n-C12:0) (DASYN120), EC 2.7.7.41
   CTP + H+ + 1,2-didodecanoyl-sn-glycerol 3-phosphate → CDP-1,2-didodecanoylglycerol + Diphosphate  (cytosol)
   Genes: ERR2221376.contigs.RAST.CDS.3016

32. Phosphatidylserine syntase (n-C12:0) (PSSA120), EC 2.7.8.8
   CDP-1,2-didodecanoylglycerol + L-serine → CMP + H+ + phosphatidylserine (didodecanoyl, n-C12:0)  (cytosol)
   Genes: ERR2221376.contigs.RAST.CDS.3090

33. Phosphatidylserine decarboxylase (n-C12:0) (PSD120), EC 4.1.1.65
   H+ + phosphatidylserine (didodecanoyl, n-C12:0) → CO2 + phosphatidylethanolamine (didodecanoyl, n-C12:0)  (cytosol)
   Genes: ERR2221376.contigs.RAST.CDS.3015

34. glycerol-3-phosphate acyltransferase (C14:0) (G3PAT140), EC 2.3.1.15
   Glycerol 3-phosphate + Myristoyl-ACP (n-C14:0ACP) → 1-tetradecanoyl-sn-glycerol 3-phosphate + acyl carrier protein  (cytosol)
   Genes: ERR2221376.contigs.RAST.CDS.199 and ERR2221376.contigs.RAST.CDS.1522

35. 1-tetradecanoyl-sn-glycerol 3-phosphate O-acyltransferase (n-C14:0) (AGPAT140), EC 2.3.1.51
   1-tetradecanoyl-sn-glycerol 3-phosphate + Myristoyl-ACP (n-C14:0ACP) → acyl carrier protein + 1,2-ditetradecanoyl-sn-glycerol 3-phosphate  (cytosol)
   Genes: ERR2221376.contigs.RAST.CDS.1323

36. glycerol-3-phosphate acyltransferase (C14:1) (G3PAT141), EC 2.3.1.15
   Glycerol 3-phosphate + cis-tetradec-7-enoyl-[acyl-carrier protein] (n-C14:1) → 1-tetradec-7-enoyl-sn-glycerol 3-phosphate + acyl carrier protein  (cytosol)
   Genes: ERR2221376.contigs.RAST.CDS.199 and ERR2221376.contigs.RAST.CDS.1522

37. 1-tetradec-7-enoyl-sn-glycerol 3-phosphate O-acyltransferase (n-C14:1) (AGPAT141), EC 2.3.1.51
   1-tetradec-7-enoyl-sn-glycerol 3-phosphate + cis-tetradec-7-enoyl-[acyl-carrier protein] (n-C14:1) → acyl carrier protein + 1,2-ditetradec-7-enoyl-sn-glycerol 3-phosphate  (cytosol)
   Genes: ERR2221376.contigs.RAST.CDS.1323

38. CDP-diacylglycerol synthetase (n-C14:1) (DASYN141), EC 2.7.7.41
   CTP + H+ + 1,2-ditetradec-7-enoyl-sn-glycerol 3-phosphate → CDP-1,2-ditetradec-7-enoylglycerol + Diphosphate  (cytosol)
   Genes: ERR2221376.contigs.RAST.CDS.3016

39. Phosphatidylserine syntase (n-C14:1) (PSSA141), EC 2.7.8.8
   CDP-1,2-ditetradec-7-enoylglycerol + L-serine → CMP + H+ + phosphatidylserine (ditetradec-7-enoyl, n-C14:1)  (cytosol)
   Genes: ERR2221376.contigs.RAST.CDS.3090

40. Phosphatidylserine decarboxylase (n-C14:1) (PSD141), EC 4.1.1.65
   H+ + phosphatidylserine (ditetradec-7-enoyl, n-C14:1) → CO2 + phosphatidylethanolamine (ditetradec-7-enoyl, n-C14:1)  (cytosol)
   Genes: ERR2221376.contigs.RAST.CDS.3015

41. glycerol-3-phosphate acyltransferase (C16:0) (G3PAT160), EC 2.3.1.15
   Glycerol 3-phosphate + Palmitoyl-ACP (n-C16:0ACP) → 1-hexadecanoyl-sn-glycerol 3-phosphate + acyl carrier protein  (cytosol)
   Genes: ERR2221376.contigs.RAST.CDS.199 and ERR2221376.contigs.RAST.CDS.1522

42. palmitoyl-1-acylglycerol-3-phosphate O-acyltransferase (ACOAAGPAT160), EC 2.3.1.51
   1-hexadecanoyl-sn-glycerol 3-phosphate + Palmitoyl-CoA (n-C16:0CoA) → CoA + 1,2-dihexadecanoyl-sn-glycerol 3-phosphate  (cytosol)
   Genes: ERR2221376.contigs.RAST.CDS.1323

43. CDP-diacylglycerol synthetase (n-C16:0) (DASYN160), EC 2.7.7.41
   CTP + H+ + 1,2-dihexadecanoyl-sn-glycerol 3-phosphate → CDP-1,2-dihexadecanoylglycerol + Diphosphate  (cytosol)
   Genes: ERR2221376.contigs.RAST.CDS.3016

44. Phosphatidylserine syntase (n-C16:0) (PSSA160), EC 2.7.8.8
   CDP-1,2-dihexadecanoylglycerol + L-serine → CMP + H+ + phosphatidylserine (dihexadecanoyl, n-C16:0)  (cytosol)
   Genes: ERR2221376.contigs.RAST.CDS.3090

45. Phosphatidylserine decarboxylase (n-C16:0) (PSD160), EC 4.1.1.65
   H+ + phosphatidylserine (dihexadecanoyl, n-C16:0) → CO2 + phosphatidylethanolamine (dihexadecanoyl, n-C16:0)  (cytosol)
   Genes: ERR2221376.contigs.RAST.CDS.3015

46. 1-hexadecanoyl-sn-glycerol 3-phosphate O-acyltransferase (n-C16:0) (AGPAT160), EC 2.3.1.51
   1-hexadecanoyl-sn-glycerol 3-phosphate + Palmitoyl-ACP (n-C16:0ACP) → acyl carrier protein + 1,2-dihexadecanoyl-sn-glycerol 3-phosphate  (cytosol)
   Genes: ERR2221376.contigs.RAST.CDS.1323

47. glycerol-3-phosphate acyltransferase (C16:1) (G3PAT161), EC 2.3.1.15
   Glycerol 3-phosphate + cis-hexadec-9-enoyl-[acyl-carrier protein] (n-C16:1) → 1-hexadec-9-enoyl-sn-glycerol 3-phosphate + acyl carrier protein  (cytosol)
   Genes: ERR2221376.contigs.RAST.CDS.199 and ERR2221376.contigs.RAST.CDS.1522

48. 1-hexadec-7-enoyl-sn-glycerol 3-phosphate O-acyltransferase (n-C16:1) (AGPAT161), EC 2.3.1.51
   1-hexadec-9-enoyl-sn-glycerol 3-phosphate + cis-hexadec-9-enoyl-[acyl-carrier protein] (n-C16:1) → acyl carrier protein + 1,2-dihexadec-9-enoyl-sn-glycerol 3-phosphate  (cytosol)
   Genes: ERR2221376.contigs.RAST.CDS.1323

49. CDP-diacylglycerol synthetase (n-C16:1) (DASYN161), EC 2.7.7.41
   CTP + H+ + 1,2-dihexadec-9-enoyl-sn-glycerol 3-phosphate → CDP-1,2-dihexadec-9-enoylglycerol + Diphosphate  (cytosol)
   Genes: ERR2221376.contigs.RAST.CDS.3016

50. Phosphatidylserine syntase (n-C16:1) (PSSA161), EC 2.7.8.8
   CDP-1,2-dihexadec-9-enoylglycerol + L-serine → CMP + H+ + phosphatidylserine (dihexadec-9-enoyl, n-C16:1)  (cytosol)
   Genes: ERR2221376.contigs.RAST.CDS.3090

51. Phosphatidylserine decarboxylase (n-C16:1) (PSD161), EC 4.1.1.65
   H+ + phosphatidylserine (dihexadec-9-enoyl, n-C16:1) → CO2 + phosphatidylethanolamine (dihexadec-9enoyl, n-C16:1)  (cytosol)
   Genes: ERR2221376.contigs.RAST.CDS.3015

52. glycerol-3-phosphate acyltransferase (C18:0) (G3PAT180), EC 2.3.1.15
   Glycerol 3-phosphate + Octadecanoyl-ACP (n-C18:0ACP) → 1-octadecanoyl-sn-glycerol 3-phosphate + acyl carrier protein  (cytosol)
   Genes: ERR2221376.contigs.RAST.CDS.199 and ERR2221376.contigs.RAST.CDS.1522

53. 1-octadecanoyl-sn-glycerol 3-phosphate O-acyltransferase (n-C18:0) (AGPAT180), EC 2.3.1.51
   1-octadecanoyl-sn-glycerol 3-phosphate + Octadecanoyl-ACP (n-C18:0ACP) → acyl carrier protein + 1,2-dioctadecanoyl-sn-glycerol 3-phosphate  (cytosol)
   Genes: ERR2221376.contigs.RAST.CDS.1323

54. CDP-diacylglycerol synthetase (n-C18:0) (DASYN180), EC 2.7.7.41
   CTP + H+ + 1,2-dioctadecanoyl-sn-glycerol 3-phosphate → CDP-1,2-dioctadecanoylglycerol + Diphosphate  (cytosol)
   Genes: ERR2221376.contigs.RAST.CDS.3016

55. Phosphatidylserine syntase (n-C18:0) (PSSA180), EC 2.7.8.8
   CDP-1,2-dioctadecanoylglycerol + L-serine → CMP + H+ + phosphatidylserine (dioctadecanoyl, n-C18:0)  (cytosol)
   Genes: ERR2221376.contigs.RAST.CDS.3090

56. Phosphatidylserine decarboxylase (n-C18:0) (PSD180), EC 4.1.1.65
   H+ + phosphatidylserine (dioctadecanoyl, n-C18:0) → CO2 + phosphatidylethanolamine (dioctadecanoyl, n-C18:0)  (cytosol)
   Genes: ERR2221376.contigs.RAST.CDS.3015

57. glycerol-3-phosphate acyltransferase (C18:1) (G3PAT181), EC 2.3.1.15
   Glycerol 3-phosphate + cis-octadec-11-enoyl-[acyl-carrier protein] (n-C18:1) → 1-octadec-11-enoyl-sn-glycerol 3-phosphate + acyl carrier protein  (cytosol)
   Genes: ERR2221376.contigs.RAST.CDS.1522 and ERR2221376.contigs.RAST.CDS.199

58. 1-octadec-7-enoyl-sn-glycerol 3-phosphate O-acyltransferase (n-C18:1) (AGPAT181), EC 2.3.1.51
   1-octadec-11-enoyl-sn-glycerol 3-phosphate + cis-octadec-11-enoyl-[acyl-carrier protein] (n-C18:1) → acyl carrier protein + 1,2-dioctadec-11-enoyl-sn-glycerol 3-phosphate  (cytosol)
   Genes: ERR2221376.contigs.RAST.CDS.1323

59. CDP-diacylglycerol synthetase (n-C18:1) (DASYN181), EC 2.7.7.41
   CTP + H+ + 1,2-dioctadec-11-enoyl-sn-glycerol 3-phosphate → CDP-1,2-dioctadec-11-enoylglycerol + Diphosphate  (cytosol)
   Genes: ERR2221376.contigs.RAST.CDS.3016

60. Phosphatidylserine syntase (n-C18:1) (PSSA181), EC 2.7.8.8
   CDP-1,2-dioctadec-11-enoylglycerol + L-serine → CMP + H+ + phosphatidylserine (dioctadec-11-enoyl, n-C18:1)  (cytosol)
   Genes: ERR2221376.contigs.RAST.CDS.3090

61. Phosphatidylserine decarboxylase (n-C18:1) (PSD181), EC 4.1.1.65
   H+ + phosphatidylserine (dioctadec-11-enoyl, n-C18:1) → CO2 + phosphatidylethanolamine (dioctadec-11-enoyl, n-C18:1)  (cytosol)
   Genes: ERR2221376.contigs.RAST.CDS.3015

62. anteisopentadecanoyl-glycerol-3-phosphate O-acyltransferase (G3PATAI15), EC 2.3.1.15
   fa4coa,Anteiso-C15:0 CoA Anteisopentadecanoyl-CoA + Glycerol 3-phosphate + H+ → 1-anteisopentadecanoyl-sn-glycerol 3-phosphate (12-methyl-tetradecanoyl, anteiso-C15) + CoA  (cytosol)
   Genes: ERR2221376.contigs.RAST.CDS.199 and ERR2221376.contigs.RAST.CDS.1522

63. anteisopentadecanoyl-1-acylglycerol-3-phosphate O-acyltransferase (ACOAAGPATAI15), EC 2.3.1.51
   1-anteisopentadecanoyl-sn-glycerol 3-phosphate (12-methyl-tetradecanoyl, anteiso-C15) + fa4coa,Anteiso-C15:0 CoA Anteisopentadecanoyl-CoA → CoA + H+ + 1,2-dianteisopentadecanoyl-sn-glycerol 3-phosphate (12-methyl-tetradecanoyl, anteiso-C15)  (cytosol)
   Genes: ERR2221376.contigs.RAST.CDS.1323

64. anteisopentadecanoyl-phosphatidate cytidylyltransferase (DASYNAI15), EC 2.7.7.41
   CTP + H+ + 1,2-dianteisopentadecanoyl-sn-glycerol 3-phosphate (12-methyl-tetradecanoyl, anteiso-C15) → CDP-1,2-dianteisopentadecanoylglycerol (12-methyl-tetradecanoyl, anteiso-C15) + Diphosphate  (cytosol)
   Genes: ERR2221376.contigs.RAST.CDS.3016

65. anteisopentadecanoyl-CDPdiacylglycerol-serine O-phosphatidyltransferase (PSSAAI15), EC 2.7.8.8
   CDP-1,2-dianteisopentadecanoylglycerol (12-methyl-tetradecanoyl, anteiso-C15) + L-serine → CMP + H+ + Phosphatidylserine (12-methyl-tetradecanoyl, anteiso-C15)  (cytosol)
   Genes: ERR2221376.contigs.RAST.CDS.3090

66. anteisopentadecanoyl-phosphatidylserine decarboxylase (PSDAI15), EC 4.1.1.65
   H+ + Phosphatidylserine (12-methyl-tetradecanoyl, anteiso-C15) → CO2 + Phosphatidylethanolamine (12-methyl-tetradecanoyl, anteiso-C15)  (cytosol)
   Genes: ERR2221376.contigs.RAST.CDS.3015

67. anteisoheptadecanoyl-glycerol-3-phosphate O-acyltransferase (G3PATAI17), EC 2.3.1.15
   fa12coa,Anteiso-C17:0 CoA Anteisoheptadecanoyl-CoA + Glycerol 3-phosphate → 1-anteisoheptadecanoyl-sn-glycerol 3-phosphate (14-methyl-hexadecanoyl, anteiso-C17) + CoA  (cytosol)
   Genes: ERR2221376.contigs.RAST.CDS.199 and ERR2221376.contigs.RAST.CDS.1522

68. anteisoheptadecanoyl-1-acylglycerol-3-phosphate O-acyltransferase (ACOAAGPATAI17), EC 2.3.1.51
   1-anteisoheptadecanoyl-sn-glycerol 3-phosphate (14-methyl-hexadecanoyl, anteiso-C17) + fa12coa,Anteiso-C17:0 CoA Anteisoheptadecanoyl-CoA → CoA + 1,2-dianteisoheptadecanoyl-sn-glycerol 3-phosphate (14-methyl-hexadecanoyl, anteiso-C17)  (cytosol)
   Genes: ERR2221376.contigs.RAST.CDS.1323

69. anteisoheptadecanoyl-phosphatidate cytidylyltransferase (DASYNAI17), EC 2.7.7.41
   CTP + H+ + 1,2-dianteisoheptadecanoyl-sn-glycerol 3-phosphate (14-methyl-hexadecanoyl, anteiso-C17) → CDP-1,2-dianteisoheptadecanoylglycerol (14-methyl-hexadecanoyl, anteiso-C17) + Diphosphate  (cytosol)
   Genes: ERR2221376.contigs.RAST.CDS.3016

70. anteisoheptadecanoyl-CDPdiacylglycerolsn-glycerol-3-phosphate 3-phosphatidyltransferase (PGSAAI17), EC 2.7.8.5
   CDP-1,2-dianteisoheptadecanoylglycerol (14-methyl-hexadecanoyl, anteiso-C17) + Glycerol 3-phosphate → CMP + H+ + Phosphatidylglycerophosphate (14-methyl-hexadecanoyl, anteiso-C17)  (cytosol)

71. anteisoheptadecanoyl-Phosphatidylglycerophosphate phosphohydrolase (PGPPAI17), EC 3.1.3.27
   H2O + Phosphatidylglycerophosphate (14-methyl-hexadecanoyl, anteiso-C17) → Phosphatidylglycerol (14-methyl-hexadecanoyl, anteiso-C17) + phosphate  (cytosol)

72. anteisoheptadecanoyl-CDPdiacylglycerol-serine O-phosphatidyltransferase (PSSAAI17), EC 2.7.8.8
   CDP-1,2-dianteisoheptadecanoylglycerol (14-methyl-hexadecanoyl, anteiso-C17) + L-serine → CMP + H+ + Phosphatidylserine (14-methyl-hexadecanoyl, anteiso-C17)  (cytosol)
   Genes: ERR2221376.contigs.RAST.CDS.3090

73. anteisoheptadecanoyl-phosphatidylserine decarboxylase (PSDAI17), EC 4.1.1.65
   H+ + Phosphatidylserine (14-methyl-hexadecanoyl, anteiso-C17) → CO2 + Phosphatidylethanolamine (14-methyl-hexadecanoyl, anteiso-C17)  (cytosol)
   Genes: ERR2221376.contigs.RAST.CDS.3015

74. isotetradecanoyl-glycerol-3-phosphate O-acyltransferase (G3PATI14), EC 2.3.1.15
   Glycerol 3-phosphate + H+ + fa1coa,Iso-C14:0 CoA Isotetradecanoyl-CoA → 1-isotetradecanoyl-sn-glycerol 3-phosphate (12-methyl-tridecanoyl, iso-C14) + CoA  (cytosol)
   Genes: ERR2221376.contigs.RAST.CDS.1522 and ERR2221376.contigs.RAST.CDS.199

75. isotetradecanoyl-1-acylglycerol-3-phosphate O-acyltransferase (ACOAAGPATI14), EC 2.3.1.51
   1-isotetradecanoyl-sn-glycerol 3-phosphate (12-methyl-tridecanoyl, iso-C14) + fa1coa,Iso-C14:0 CoA Isotetradecanoyl-CoA → CoA + H+ + 1,2-diisotetradecanoyl-sn-glycerol 3-phosphate (12-methyl-tridecanoyl, iso-C14)  (cytosol)
   Genes: ERR2221376.contigs.RAST.CDS.1323

76. isotetradecanoyl-phosphatidate cytidylyltransferase (DASYNI14), EC 2.7.7.41
   CTP + H+ + 1,2-diisotetradecanoyl-sn-glycerol 3-phosphate (12-methyl-tridecanoyl, iso-C14) → CDP-1,2-diisotetradecanoylglycerol (12-methyl-tridecanoyl, iso-C14) + Diphosphate  (cytosol)
   Genes: ERR2221376.contigs.RAST.CDS.3016

77. isotetradecanoyl-CDPdiacylglycerol-serine O-phosphatidyltransferase (PSSAI14), EC 2.7.8.8
   CDP-1,2-diisotetradecanoylglycerol (12-methyl-tridecanoyl, iso-C14) + L-serine → CMP + H+ + Phosphatidylserine (12-methyl-tridecanoyl, iso-C14)  (cytosol)
   Genes: ERR2221376.contigs.RAST.CDS.3090

78. isotetradecanoyl-phosphatidylserine decarboxylase (PSDI14), EC 4.1.1.65
   H+ + Phosphatidylserine (12-methyl-tridecanoyl, iso-C14) → CO2 + Phosphatidylethanolamine (12-methyl-tridecanoyl, iso-C14)  (cytosol)
   Genes: ERR2221376.contigs.RAST.CDS.3015

79. isopentadecanoyl-glycerol-3-phosphate O-acyltransferase (G3PATI15), EC 2.3.1.15
   Glycerol 3-phosphate + H+ + fa3coa,Iso-C15:0 CoA Isopentadecanoyl-CoA → 1-isopentadecanoyl-sn-glycerol 3-phosphate (13-methyl-tetradecanoyl, iso-C15) + CoA  (cytosol)
   Genes: ERR2221376.contigs.RAST.CDS.199 and ERR2221376.contigs.RAST.CDS.1522

80. isopentadecanoyl-1-acylglycerol-3-phosphate O-acyltransferase (ACOAAGPATI15), EC 2.3.1.51
   1-isopentadecanoyl-sn-glycerol 3-phosphate (13-methyl-tetradecanoyl, iso-C15) + fa3coa,Iso-C15:0 CoA Isopentadecanoyl-CoA → CoA + H+ + 1,2-diisopentadecanoyl-sn-glycerol 3-phosphate (13-methyl-tetradecanoyl, iso-C15)  (cytosol)
   Genes: ERR2221376.contigs.RAST.CDS.1323

81. isopentadecanoyl-phosphatidate cytidylyltransferase (DASYNI15), EC 2.7.7.41
   CTP + H+ + 1,2-diisopentadecanoyl-sn-glycerol 3-phosphate (13-methyl-tetradecanoyl, iso-C15) → CDP-1,2-diisopentadecanoylglycerol (13-methyl-tetradecanoyl, iso-C15) + Diphosphate  (cytosol)
   Genes: ERR2221376.contigs.RAST.CDS.3016

82. isopentadecanoyl-CDPdiacylglycerol-serine O-phosphatidyltransferase (PSSAI15), EC 2.7.8.8
   CDP-1,2-diisopentadecanoylglycerol (13-methyl-tetradecanoyl, iso-C15) + L-serine → CMP + H+ + Phosphatidylserine (13-methyl-tetradecanoyl, iso-C15)  (cytosol)
   Genes: ERR2221376.contigs.RAST.CDS.3090

83. isopentadecanoyl-phosphatidylserine decarboxylase (PSDI15), EC 4.1.1.65
   H+ + Phosphatidylserine (13-methyl-tetradecanoyl, iso-C15) → CO2 + Phosphatidylethanolamine (13-methyl-tetradecanoyl, iso-C15)  (cytosol)
   Genes: ERR2221376.contigs.RAST.CDS.3015

84. isohexadecanoyl-glycerol-3-phosphate O-acyltransferase (G3PATI16), EC 2.3.1.15
   Glycerol 3-phosphate + H+ + fa6coa,Iso-C16:0 CoA Isohexadecanoyl-CoA → 1-isohexadecanoyl-sn-glycerol 3-phosphate (14-methyl-pentadecanoyl, iso-C16) + CoA  (cytosol)
   Genes: ERR2221376.contigs.RAST.CDS.199 and ERR2221376.contigs.RAST.CDS.1522

85. isohexadecanoyl-1-acylglycerol-3-phosphate O-acyltransferase (ACOAAGPATI16), EC 2.3.1.51
   1-isohexadecanoyl-sn-glycerol 3-phosphate (14-methyl-pentadecanoyl, iso-C16) + fa6coa,Iso-C16:0 CoA Isohexadecanoyl-CoA → CoA + H+ + 1,2-diisohexadecanoyl-sn-glycerol 3-phosphate (14-methyl-pentadecanoyl, iso-C16)  (cytosol)
   Genes: ERR2221376.contigs.RAST.CDS.1323

86. isohexadecanoyl-phosphatidate cytidylyltransferase (DASYNI16), EC 2.7.7.41
   CTP + H+ + 1,2-diisohexadecanoyl-sn-glycerol 3-phosphate (14-methyl-pentadecanoyl, iso-C16) → CDP-1,2-diisohexadecanoylglycerol (14-methyl-pentadecanoyl, iso-C16) + Diphosphate  (cytosol)
   Genes: ERR2221376.contigs.RAST.CDS.3016

87. isohexadecanoyl-CDPdiacylglycerol-serine O-phosphatidyltransferase (PSSAI16), EC 2.7.8.8
   CDP-1,2-diisohexadecanoylglycerol (14-methyl-pentadecanoyl, iso-C16) + L-serine → CMP + H+ + Phosphatidylserine (14-methyl-pentadecanoyl, iso-C16)  (cytosol)
   Genes: ERR2221376.contigs.RAST.CDS.3090

88. isohexadecanoyl-phosphatidylserine decarboxylase (PSDI16), EC 4.1.1.65
   H+ + Phosphatidylserine (14-methyl-pentadecanoyl, iso-C16) → CO2 + Phosphatidylethanolamine (14-methyl-pentadecanoyl, iso-C16)  (cytosol)
   Genes: ERR2221376.contigs.RAST.CDS.3015

89. isoheptadecanoyl-glycerol-3-phosphate O-acyltransferase (G3PATI17), EC 2.3.1.15
   Glycerol 3-phosphate + fa11coa, Iso-C17:0 CoA Isoheptadecanoyl-CoA → 1-isoheptadecanoyl-sn-glycerol 3-phosphate (15-methyl-hexadecanoyl, iso-C17) + CoA  (cytosol)
   Genes: ERR2221376.contigs.RAST.CDS.199 and ERR2221376.contigs.RAST.CDS.1522

90. isoheptadecanoyl-1-acylglycerol-3-phosphate O-acyltransferase (ACOAAGPATI17), EC 2.3.1.51
   1-isoheptadecanoyl-sn-glycerol 3-phosphate (15-methyl-hexadecanoyl, iso-C17) + fa11coa, Iso-C17:0 CoA Isoheptadecanoyl-CoA → CoA + 1,2-diisoheptadecanoyl-sn-glycerol 3-phosphate (15-methyl-hexadecanoyl, iso-C17)  (cytosol)
   Genes: ERR2221376.contigs.RAST.CDS.1323

91. isoheptadecanoyl-phosphatidate cytidylyltransferase (DASYNI17), EC 2.7.7.41
   CTP + H+ + 1,2-diisoheptadecanoyl-sn-glycerol 3-phosphate (15-methyl-hexadecanoyl, iso-C17) → CDP-1,2-diisoheptadecanoylglycerol (15-methyl-hexadecanoyl, iso-C17) + Diphosphate  (cytosol)
   Genes: ERR2221376.contigs.RAST.CDS.3016

92. isoheptadecanoyl-CDPdiacylglycerolsn-glycerol-3-phosphate 3-phosphatidyltransferase (PGSAI17), EC 2.7.8.5
   CDP-1,2-diisoheptadecanoylglycerol (15-methyl-hexadecanoyl, iso-C17) + Glycerol 3-phosphate → CMP + H+ + Phosphatidylglycerophosphate (15-methyl-hexadecanoyl, iso-C17)  (cytosol)

93. isoheptadecanoyl-Phosphatidylglycerophosphate phosphohydrolase (PGPPI17), EC 3.1.3.27
   H2O + Phosphatidylglycerophosphate (15-methyl-hexadecanoyl, iso-C17) → Phosphatidylglycerol (15-methyl-hexadecanoyl, iso-C17) + phosphate  (cytosol)

94. isoheptadecanoyl-CDPdiacylglycerol-serine O-phosphatidyltransferase (PSSAI17), EC 2.7.8.8
   CDP-1,2-diisoheptadecanoylglycerol (15-methyl-hexadecanoyl, iso-C17) + L-serine → CMP + H+ + Phosphatidylserine (15-methyl-hexadecanoyl, iso-C17)  (cytosol)
   Genes: ERR2221376.contigs.RAST.CDS.3090

95. isoheptadecanoyl-phosphatidylserine decarboxylase (PSDI17), EC 4.1.1.65
   H+ + Phosphatidylserine (15-methyl-hexadecanoyl, iso-C17) → CO2 + Phosphatidylethanolamine (15-methyl-hexadecanoyl, iso-C17)  (cytosol)
   Genes: ERR2221376.contigs.RAST.CDS.3015

96. Glycerol-3-Phosphate Dehydrogenase (NAD) (G3PD1), EC 1.1.1.94
   Glycerol 3-phosphate + NAD+ ⇌ Dihydroxyacetone phosphate + H+ + NADH  (cytosol)
   Genes: ERR2221376.contigs.RAST.CDS.752 or ERR2221376.contigs.RAST.CDS.222

97. glycerol-3-phosphate dehydrogenase (NADP) (G3PD2), EC 1.1.1.94
   Glycerol 3-phosphate + NADP+ → Dihydroxyacetone phosphate + H+ + NADPH  (cytosol)
   Genes: ERR2221376.contigs.RAST.CDS.752 or ERR2221376.contigs.RAST.CDS.222

98. Glycerophosphodiester Phosphodiesterase (Glycerophosphocholine) (GPDDA1), EC 3.1.4.2, 3.1.4.46
   sn-Glycero-3-phosphocholine + H2O → Choline + Glycerol 3-phosphate + H+  (cytosol)
   Genes: ERR2221376.contigs.RAST.CDS.2166 or ERR2221376.contigs.RAST.CDS.1586 or ERR2221376.contigs.RAST.CDS.1762 or ERR2221376.contigs.RAST.CDS.221

99. Glycerophosphodiester phosphodiesterase (Glycerophosphoethanolamine) (GPDDA2), EC 3.1.4.46
   sn-Glycero-3-phosphoethanolamine + H2O → Ethanolamine + Glycerol 3-phosphate + H+  (cytosol)
   Genes: ERR2221376.contigs.RAST.CDS.2166 or ERR2221376.contigs.RAST.CDS.221 or ERR2221376.contigs.RAST.CDS.1586 or ERR2221376.contigs.RAST.CDS.1762

100. Glycerophosphodiester phosphodiesterase (Glycerophosphoglycerol) (GPDDA4), EC 3.1.4.46
   Glycerophosphoglycerol + H2O → Glycerol 3-phosphate + Glycerol + H+  (cytosol)
   Genes: ERR2221376.contigs.RAST.CDS.1762 or ERR2221376.contigs.RAST.CDS.1586 or ERR2221376.contigs.RAST.CDS.221 or ERR2221376.contigs.RAST.CDS.2166